Organism: Mus musculus
Source: Rat Genome Database disease ontology annotations
Evidence codes: ISO sequence orthology

Genes annotated directly (1):
- Hk1 (hexokinase 1): ISO from CTD; ISO from OMIM; ISO from ClinVar PMID:10915613

Disease: Charcot-Marie-Tooth disease type 4G
A Charcot-Marie-Tooth disease type 4 that has material basis in homozygous mutation in the HK1 gene on chromosome 10q22.
Identifier: DOID:0110196
Synonyms: Charcot-Marie-Tooth disease, autosomal recessive, type 4G; Charcot-Marie-Tooth disease, demyelinating, type 4G; Charcot-Marie-Tooth neuropathy type 4G; CMT4G; hereditary motor and sensory neuropathy Russe type; HMSNR
Parent terms: is a Charcot-Marie-Tooth disease type 4; is a autosomal recessive disease
